Ethanolamine degradation in Mycolicibacterium bacteremicum

Class: Amine and polyamine degradation. Proteins placed by automatic annotation (unreviewed entries).

Member: ethanolamine ammonia-lyase (EC 4.3.1.7). Genes: eutC (BST17_04065, A0A1W9Z3A4), eutB (BST17_04060, A0A1W9Z3C4)
  ethanolamine = acetaldehyde + NH4(+) [RHEA:15313]
